# Protein modification > phosphorylation > CAMK protein kinase superfamily > SNF1-related protein kinase (SnRK3)

Organism: Secale cereale
Source: MapMan bin assignment (PLAZA 5.0)

Genes assigned to this bin (34):
GWHGASIY010477 GWHGASIY001006 GWHGASIY030607 GWHGASIY019935 GWHGASIY001004 GWHGASIY040158 GWHGASIY000938 GWHGASIY004344 GWHGASIY014229 GWHGASIY006393 GWHGASIY006545 GWHGASIY014231 GWHGASIY040154 GWHGASIY026348 GWHGASIY031439 GWHGASIY038929 GWHGASIY014954 GWHGASIY000943 GWHGASIY019329 GWHGASIY000942 GWHGASIY026349 GWHGASIY016424 GWHGASIY019232 GWHGASIY031263 GWHGASIY016017
GWHGASIY003887 GWHGASIY008662 GWHGASIY007132 GWHGASIY016018 GWHGASIY040207 GWHGASIY025497 GWHGASIY008298 GWHGASIY019295 GWHGASIY001005

Identifier: 18.4.5.3
Parent bin: Protein modification > phosphorylation > CAMK protein kinase superfamily
